A KEGG organism pathway
Organism: Punctularia strigosozonata (Eukaryotes > Fungi > Basidiomycetes > Agaricomycetes)
Genes are placed on KEGG's reference pathway by orthology. The organism may not use every step.

Reaction sequence 1
1. D-Galactose <=> alpha-D-Galactose (R10619, EC 5.1.3.3). Catalysed by aldose 1-epimerase: PUNSTDRAFT_99734, PUNSTDRAFT_113365, PUNSTDRAFT_120866.
2. alpha-D-Galactose => alpha-D-Galactose 1-phosphate. ATP + alpha-D-Galactose <=> ADP + alpha-D-Galactose 1-phosphate (R01092, EC 2.7.1.6). Catalysed by galactokinase: PUNSTDRAFT_102133.
3. alpha-D-Galactose 1-phosphate + UDP-glucose <=> UDP-alpha-D-galactose + D-Glucose 1-phosphate. UDP-glucose + alpha-D-Galactose 1-phosphate <=> D-Glucose 1-phosphate + UDP-alpha-D-galactose (R00955, EC 2.7.7.12). Catalysed by UDPglucose--hexose-1-phosphate uridylyltransferase: PUNSTDRAFT_70140.
4. UDP-alpha-D-galactose <=> UDP-glucose. UDP-glucose <=> UDP-alpha-D-galactose (R00291, EC 5.1.3.2). Catalysed by UDP-glucose 4-epimerase: PUNSTDRAFT_49051.

Further reactions
D-Galactonate => 2-Dehydro-3-deoxy-D-galactonate. D-Galactonate <=> 2-Dehydro-3-deoxy-D-galactonate + H2O (R03033, EC 4.2.1.6). Catalysed by galactonate dehydratase: PUNSTDRAFT_52745.
D-Tagatose 6-phosphate <=> D-Tagatose 1,6-bisphosphate. D-Tagatose 6-phosphate + ATP <=> D-Tagatose 1,6-bisphosphate + ADP (R03236, EC 2.7.1.11). Catalysed by 6-phosphofructokinase 1: PUNSTDRAFT_43988.
D-Tagatose 6-phosphate <=> D-Tagatose 1,6-bisphosphate. CTP + D-Tagatose 6-phosphate <=> CDP + D-Tagatose 1,6-bisphosphate (R03237, EC 2.7.1.11). Catalysed by 6-phosphofructokinase 1: PUNSTDRAFT_43988.
D-Tagatose 6-phosphate <=> D-Tagatose 1,6-bisphosphate. UTP + D-Tagatose 6-phosphate <=> UDP + D-Tagatose 1,6-bisphosphate (R03238, EC 2.7.1.11). Catalysed by 6-phosphofructokinase 1: PUNSTDRAFT_43988.
D-Tagatose 6-phosphate <=> D-Tagatose 1,6-bisphosphate. ITP + D-Tagatose 6-phosphate <=> IDP + D-Tagatose 1,6-bisphosphate (R03239, EC 2.7.1.11). Catalysed by 6-phosphofructokinase 1: PUNSTDRAFT_43988.
alpha-D-Glucose <=> alpha-D-Glucose 6-phosphate. ATP + alpha-D-Glucose <=> ADP + alpha-D-Glucose 6-phosphate (R01786, EC 2.7.1.1). Catalysed by hexokinase: PUNSTDRAFT_81279, PUNSTDRAFT_64859.
alpha-D-Galactosyl-(1->3)-1D-myo-inositol <=> D-Galactose + myo-Inositol. alpha-D-Galactosyl-(1->3)-1D-myo-inositol + H2O <=> myo-Inositol + D-Galactose (R01194, EC 3.2.1.22). Catalysed by alpha-galactosidase: PUNSTDRAFT_141666, PUNSTDRAFT_131830, PUNSTDRAFT_64759, PUNSTDRAFT_120892, PUNSTDRAFT_128254.
Raffinose => Sucrose. Raffinose + H2O <=> D-Galactose + Sucrose (R01103, EC 3.2.1.22). Catalysed by alpha-galactosidase: PUNSTDRAFT_141666, PUNSTDRAFT_131830, PUNSTDRAFT_64759, PUNSTDRAFT_120892, PUNSTDRAFT_128254.
Sucrose => D-Glucose + D-Fructose. Sucrose + H2O <=> D-Fructose + D-Glucose (R00801, EC 3.2.1.20, 3.2.1.26). Catalysed by alpha-glucosidase: PUNSTDRAFT_55346, PUNSTDRAFT_47289, PUNSTDRAFT_108330, PUNSTDRAFT_47500; beta-fructofuranosidase: PUNSTDRAFT_82296.
Raffinose => Melibiose. Raffinose + H2O <=> Melibiose + D-Fructose (R02410, EC 3.2.1.26). Catalysed by beta-fructofuranosidase: PUNSTDRAFT_82296.
Melibiose => D-Galactose + D-Glucose. Melibiose + H2O <=> D-Galactose + D-Glucose (R01101, EC 3.2.1.22). Catalysed by alpha-galactosidase: PUNSTDRAFT_141666, PUNSTDRAFT_131830, PUNSTDRAFT_64759, PUNSTDRAFT_120892, PUNSTDRAFT_128254.
Stachyose => D-Galactose + Raffinose. Stachyose + H2O <=> Raffinose + D-Galactose (R03634, EC 3.2.1.22). Catalysed by alpha-galactosidase: PUNSTDRAFT_141666, PUNSTDRAFT_131830, PUNSTDRAFT_64759, PUNSTDRAFT_120892, PUNSTDRAFT_128254.
Stachyose => D-Gal alpha 1->6D-Gal alpha 1->6D-Glucose. Stachyose + H2O <=> D-Gal alpha 1->6D-Gal alpha 1->6D-Glucose + D-Fructose (R03635, EC 3.2.1.26). Catalysed by beta-fructofuranosidase: PUNSTDRAFT_82296.
D-Gal alpha 1->6D-Gal alpha 1->6D-Glucose => Melibiose + D-Galactose. D-Gal alpha 1->6D-Gal alpha 1->6D-Glucose + H2O <=> D-Galactose + Melibiose (R05549, EC 3.2.1.22). Catalysed by alpha-galactosidase: PUNSTDRAFT_141666, PUNSTDRAFT_131830, PUNSTDRAFT_64759, PUNSTDRAFT_120892, PUNSTDRAFT_128254.
D-Glucose 1-phosphate <=> UDP-glucose. UTP + D-Glucose 1-phosphate <=> Diphosphate + UDP-glucose (R00289, EC 2.7.7.9). Catalysed by UTP--glucose-1-phosphate uridylyltransferase: PUNSTDRAFT_42580.
D-Glucose 1-phosphate <=> alpha-D-Glucose 6-phosphate (R00959, EC 5.4.2.2). Catalysed by phosphoglucomutase: PUNSTDRAFT_93572.
3-beta-D-Galactosyl-sn-glycerol <=> Glycerol + D-Galactose. 3-beta-D-Galactosyl-sn-glycerol + H2O <=> D-Galactose + Glycerol (R01104, EC 3.2.1.22). Catalysed by alpha-galactosidase: PUNSTDRAFT_141666, PUNSTDRAFT_131830, PUNSTDRAFT_64759, PUNSTDRAFT_120892, PUNSTDRAFT_128254.
Epimelibiose <=> D-Mannose + D-Galactose. Epimelibiose + H2O <=> D-Mannose + D-Galactose (R01329, EC 3.2.1.22). Catalysed by alpha-galactosidase: PUNSTDRAFT_141666, PUNSTDRAFT_131830, PUNSTDRAFT_64759, PUNSTDRAFT_120892, PUNSTDRAFT_128254.
Melibiitol <=> D-Sorbitol + D-Galactose. Melibiitol + H2O <=> D-Sorbitol + D-Galactose (R02926, EC 3.2.1.22). Catalysed by alpha-galactosidase: PUNSTDRAFT_141666, PUNSTDRAFT_131830, PUNSTDRAFT_64759, PUNSTDRAFT_120892, PUNSTDRAFT_128254.

This pathway is Galactose metabolism - Punctularia strigosozonata.
KEGG pathway psq00052
Class: Metabolism > Carbohydrate metabolism

Modules complete in this genome
Galactose degradation, Leloir pathway, galactose => alpha-D-glucose-1P (M00632)
UDP-Gal biosynthesis, Gal => UDP-Gal (M00554)
